Fatty acid biosynthesis in Melopsittacus undulatus

Class: Lipid metabolism. Proteins placed by automatic annotation (unreviewed entries).

Member: 3-hydroxyacyl-[acyl-carrier-protein] dehydratase (EC 4.2.1.59); 3-oxoacyl-[acyl-carrier-protein] reductase (EC 1.1.1.100); beta-ketoacyl-[acyl-carrier-protein] synthase I (EC 2.3.1.41); [acyl-carrier-protein] S-malonyltransferase (EC 2.3.1.39); enoyl-[acyl-carrier-protein] reductase (NADPH, Re-specific) (EC 1.3.1.39); enoyl-[acyl-carrier-protein] reductase (EC 1.3.1.104); oleoyl-[acyl-carrier-protein] hydrolase (EC 3.1.2.14); [acyl-carrier-protein] S-acetyltransferase (EC 2.3.1.38). Genes: LOC101879293 (A0A8C6JGB5)
  a (3R)-hydroxyacyl-[ACP] = a (2E)-enoyl-[ACP] + H2O [RHEA:13097]
  (3R)-hydroxydecanoyl-[ACP] = (2E)-decenoyl-[ACP] + H2O [RHEA:41860]
  a (3R)-hydroxyacyl-[ACP] + NADP(+) = a 3-oxoacyl-[ACP] + NADPH + H(+) [RHEA:17397]
  a fatty acyl-[ACP] + malonyl-[ACP] + H(+) = a 3-oxoacyl-[ACP] + holo-[ACP] + CO2 [RHEA:22836]
  holo-[ACP] + malonyl-CoA = malonyl-[ACP] + CoA [RHEA:41792]
  dodecanoyl-[ACP] + malonyl-[ACP] + H(+) = 3-oxotetradecanoyl-[ACP] + holo-[ACP] + CO2 [RHEA:41884]
  tetradecanoyl-[ACP] + malonyl-[ACP] + H(+) = 3-oxohexadecanoyl-[ACP] + holo-[ACP] + CO2 [RHEA:41900]
  octanoyl-[ACP] + malonyl-[ACP] + H(+) = 3-oxodecanoyl-[ACP] + holo-[ACP] + CO2 [RHEA:41852]
  decanoyl-[ACP] + malonyl-[ACP] + H(+) = 3-oxododecanoyl-[ACP] + holo-[ACP] + CO2 [RHEA:41868]
  hexanoyl-[ACP] + malonyl-[ACP] + H(+) = 3-oxooctanoyl-[ACP] + holo-[ACP] + CO2 [RHEA:41836]
  butanoyl-[ACP] + malonyl-[ACP] + H(+) = 3-oxohexanoyl-[ACP] + holo-[ACP] + CO2 [RHEA:41820]
  a 2,3-saturated acyl-[ACP] + NADP(+) = a (2E)-enoyl-[ACP] + NADPH + H(+) [RHEA:22564]
  (3R)-hydroxyhexadecanoyl-[ACP] = (2E)-hexadecenoyl-[ACP] + H2O [RHEA:41908]
  (3R)-hydroxydodecanoyl-[ACP] = (2E)-dodecenoyl-[ACP] + H2O [RHEA:41876]
  (3R)-hydroxybutanoyl-[ACP] = (2E)-butenoyl-[ACP] + H2O [RHEA:41808]
  (3R)-hydroxyoctanoyl-[ACP] = (2E)-octenoyl-[ACP] + H2O [RHEA:41844]
  3-oxohexadecanoyl-[ACP] + NADPH + H(+) = (3R)-hydroxyhexadecanoyl-[ACP] + NADP(+) [RHEA:41904]
  3-oxobutanoyl-[ACP] + NADPH + H(+) = (3R)-hydroxybutanoyl-[ACP] + NADP(+) [RHEA:41804]
  (3R)-hydroxyhexanoyl-[ACP] = (2E)-hexenoyl-[ACP] + H2O [RHEA:41828]
  3-oxodecanoyl-[ACP] + NADPH + H(+) = (3R)-hydroxydecanoyl-[ACP] + NADP(+) [RHEA:41856]
  (2E)-butenoyl-[ACP] + NADPH + H(+) = butanoyl-[ACP] + NADP(+) [RHEA:41812]
  3-oxohexanoyl-[ACP] + NADPH + H(+) = (3R)-hydroxyhexanoyl-[ACP] + NADP(+) [RHEA:41824]
  hexadecanoyl-[ACP] + malonyl-[ACP] + H(+) = 3-oxooctadecanoyl-[ACP] + holo-[ACP] + CO2 [RHEA:41916]
  3-oxooctanoyl-[ACP] + NADPH + H(+) = (3R)-hydroxyoctanoyl-[ACP] + NADP(+) [RHEA:41840]
  (3R)-hydroxytetradecanoyl-[ACP] = (2E)-tetradecenoyl-[ACP] + H2O [RHEA:41892]
  (2E)-tetradecenoyl-[ACP] + NADPH + H(+) = tetradecanoyl-[ACP] + NADP(+) [RHEA:41896]
  (2E)-octenoyl-[ACP] + NADPH + H(+) = octanoyl-[ACP] + NADP(+) [RHEA:41848]
  (3R)-hydroxyoctadecanoyl-[ACP] = (2E)-octadecenoyl-[ACP] + H2O [RHEA:41924]
  3-oxododecanoyl-[ACP] + NADPH + H(+) = (3R)-hydroxydodecanoyl-[ACP] + NADP(+) [RHEA:41872]
  acetyl-[ACP] + malonyl-[ACP] + H(+) = 3-oxobutanoyl-[ACP] + holo-[ACP] + CO2 [RHEA:41800]
  3-oxotetradecanoyl-[ACP] + NADPH + H(+) = (3R)-hydroxytetradecanoyl-[ACP] + NADP(+) [RHEA:41888]
  (2E)-decenoyl-[ACP] + NADPH + H(+) = decanoyl-[ACP] + NADP(+) [RHEA:41864]
  (2E)-dodecenoyl-[ACP] + NADPH + H(+) = dodecanoyl-[ACP] + NADP(+) [RHEA:41880]
  3-oxooctadecanoyl-[ACP] + NADPH + H(+) = (3R)-hydroxyoctadecanoyl-[ACP] + NADP(+) [RHEA:41920]
  hexadecanoyl-[ACP] + H2O = hexadecanoate + holo-[ACP] + H(+) [RHEA:41932]
  holo-[ACP] + acetyl-CoA = acetyl-[ACP] + CoA [RHEA:41788]
  (2E)-octadecenoyl-[ACP] + NADPH + H(+) = octadecanoyl-[ACP] + NADP(+) [RHEA:41928]
  (2E)-hexenoyl-[ACP] + NADPH + H(+) = hexanoyl-[ACP] + NADP(+) [RHEA:41832]
  (2E)-hexadecenoyl-[ACP] + NADPH + H(+) = hexadecanoyl-[ACP] + NADP(+) [RHEA:41912]
  tetradecanoyl-[ACP] + H2O = tetradecanoate + holo-[ACP] + H(+) [RHEA:30123]
Member: very-long-chain 3-oxoacyl-CoA synthase (EC 2.3.1.199). Genes: ELOVL1 (A0A8C6JET4), ELOVL4 (A0A8C6NBA0)
  a very-long-chain acyl-CoA + malonyl-CoA + H(+) = a very-long-chain 3-oxoacyl-CoA + CO2 + CoA [RHEA:32727]
Member: very-long-chain 3-oxoacyl-CoA synthase (EC 2.3.1.199). Genes: ELOVL6 (A0A8C6IUE6)
  a very-long-chain acyl-CoA + malonyl-CoA + H(+) = a very-long-chain 3-oxoacyl-CoA + CO2 + CoA [RHEA:32727]
  hexadecanoyl-CoA + malonyl-CoA + H(+) = 3-oxooctadecanoyl-CoA + CO2 + CoA [RHEA:35315]
  (9Z)-octadecenoyl-CoA + malonyl-CoA + H(+) = 3-oxo-(11Z)-eicosenoyl-CoA + CO2 + CoA [RHEA:36511]
  (9Z,12Z,15Z)-octadecatrienoyl-CoA + malonyl-CoA + H(+) = (11Z,14Z,17Z)-3-oxoeicosatrienoyl-CoA + CO2 + CoA [RHEA:36523]
  (9Z,12Z)-octadecadienoyl-CoA + malonyl-CoA + H(+) = (11Z,14Z)-3-oxoicosa-11,14-dienoyl-CoA + CO2 + CoA [RHEA:36503]
  (9Z)-hexadecenoyl-CoA + malonyl-CoA + H(+) = 3-oxo-(11Z)-octadecenoyl-CoA + CO2 + CoA [RHEA:39675]
  tetradecanoyl-CoA + malonyl-CoA + H(+) = 3-oxohexadecanoyl-CoA + CO2 + CoA [RHEA:39167]
  dodecanoyl-CoA + malonyl-CoA + H(+) = 3-oxotetradecanoyl-CoA + CO2 + CoA [RHEA:60140]
Member: [acyl-carrier-protein] S-malonyltransferase (EC 2.3.1.39). Genes: ENSMUNG00000006909.2 (A0A8C6J8N3), LOC101870597 (A0A8C6JIJ0)
  holo-[ACP] + malonyl-CoA = malonyl-[ACP] + CoA [RHEA:41792]
Member: very-long-chain (3R)-3-hydroxyacyl-CoA dehydratase (EC 4.2.1.134). Genes: LOC101881665 (A0A8C6IWF6), ENSMUNG00000004682.2 (A0A8C6J243), LOC101880320 (A0A8C6JG81)
  a very-long-chain (3R)-3-hydroxyacyl-CoA = a very-long-chain (2E)-enoyl-CoA + H2O [RHEA:45812]
  (3R)-hydroxyhexadecanoyl-CoA = (2E)-hexadecenoyl-CoA + H2O [RHEA:39159]
